fwgem Scytosiphon promiscuus MALE: superpathway of glucose and xylose degradation
Organism: Scytosiphon promiscuus
7 reactions and 31 genes.

reaction | equation | compartment | EC | gene rule | PMID
2-Phospho-D-glycerate hydro-lyase | 2-phospho-D-glycerate <-> phosphoenolpyruvate + H2O | cytosol | - | (S_promiscuus_M_contig13_2275_1) or (S_promiscuus_M_contig4_12123_1) or (S_promiscuus_M_contig14_2866_1) | -
ATP:pyruvate O2-phosphotransferase | H+ + phosphoenolpyruvate + ADP -> pyruvate + ATP | cytosol | - | (S_promiscuus_M_contig14_2867_1) or (S_promiscuus_M_contig5_14930_1) or (S_promiscuus_M_contig3_9101_1) or (S_promiscuus_M_contig42_13280_1) | -
(R)-Lactate:NAD+ oxidoreductase | (R)-lactate + NAD+ <-> pyruvate + NADH + H+ | cytosol | - | (S_promiscuus_M_contig77_17776_1) or (S_promiscuus_M_contig9_18986_1 and S_promiscuus_M_contig9_18987_1) | -
D-Fructose 6-phosphate:D-glyceraldehyde-3-phosphate glycolaldehyde transferase | D-erythrose 4-phosphate + D-xylulose 5-phosphate <-> β-D-fructofuranose 6-phosphate + D-glyceraldehyde 3-phosphate | cytosol | - | (S_promiscuus_M_contig2_5094_1) or (S_promiscuus_M_contig11_1393_1) or (S_promiscuus_M_contig11_1412_1) | -
D-Glyceraldehyde-3-phosphate:NAD+ oxidoreductase(phosphorylating) | D-glyceraldehyde 3-phosphate + phosphate + NAD+ <-> H+ + 3-phospho-D-glyceroyl phosphate + NADH | cytosol | - | (S_promiscuus_M_contig22_6363_1) or (S_promiscuus_M_contig5_14657_1) or (S_promiscuus_M_contig62_16767_1) or (S_promiscuus_M_contig18_4263_1) or (S_promiscuus_M_contig22_6542_1) or (S_promiscuus_M_contig32_10142_1) or (S_promiscuus_M_contig31_9842_1) or (S_promiscuus_M_contig62_16767_1 and S_promiscuus_M_contig32_10142_1) | -
ATP:3-phospho-D-glycerate 1-phosphotransferase | 3-phospho-D-glycerate + ATP <-> 3-phospho-D-glyceroyl phosphate + ADP | cytosol | - | (S_promiscuus_M_contig19_4481_1) or (S_promiscuus_M_contig36_11152_1) or (S_promiscuus_M_contig19_4571_1) or (S_promiscuus_M_contig23_6772_1) or (S_promiscuus_M_contig2_5305_1) or (S_promiscuus_M_contig34_10779_1) or (S_promiscuus_M_contig22_6421_1) or (S_promiscuus_M_contig4_12654_1) or (S_promiscuus_M_contig19_4571_1 and S_promiscuus_M_contig36_11152_1) or (S_promiscuus_M_contig5_14564_1 and S_promiscuus_M_contig5_14565_1) | -
phosphoglycerate mutase | 2-phospho-D-glycerate <-> 3-phospho-D-glycerate | cytosol | - | S_promiscuus_M_contig9_19121_1 | -

Genes: S_promiscuus_M_contig13_2275_1, S_promiscuus_M_contig4_12123_1, S_promiscuus_M_contig14_2866_1, S_promiscuus_M_contig2_5094_1, S_promiscuus_M_contig11_1393_1, S_promiscuus_M_contig11_1412_1, S_promiscuus_M_contig9_19121_1, S_promiscuus_M_contig77_17776_1, S_promiscuus_M_contig9_18986_1, S_promiscuus_M_contig9_18987_1, S_promiscuus_M_contig22_6363_1, S_promiscuus_M_contig5_14657_1, S_promiscuus_M_contig62_16767_1, S_promiscuus_M_contig18_4263_1, S_promiscuus_M_contig22_6542_1, S_promiscuus_M_contig32_10142_1, S_promiscuus_M_contig31_9842_1, S_promiscuus_M_contig14_2867_1, S_promiscuus_M_contig5_14930_1, S_promiscuus_M_contig3_9101_1, S_promiscuus_M_contig42_13280_1, S_promiscuus_M_contig19_4481_1, S_promiscuus_M_contig36_11152_1, S_promiscuus_M_contig19_4571_1, S_promiscuus_M_contig23_6772_1, S_promiscuus_M_contig2_5305_1, S_promiscuus_M_contig34_10779_1, S_promiscuus_M_contig22_6421_1, S_promiscuus_M_contig4_12654_1, S_promiscuus_M_contig5_14564_1, S_promiscuus_M_contig5_14565_1